Organism: Devosia geojensis. Proteins placed by automatic annotation (unreviewed entries).

Sub-pathway: UDP-N-acetyl-alpha-D-glucosamine from N-acetyl-alpha-D-glucosamine 1-phosphate
Step 1 of 1: UDP-N-acetylglucosamine diphosphorylase (EC 2.7.7.23); glucosamine-1-phosphate N-acetyltransferase (EC 2.3.1.157). Genes: glmU (VE25_05310, A0A0F5FV59)
  N-acetyl-alpha-D-glucosamine 1-phosphate + UTP + H(+) = UDP-N-acetyl-alpha-D-glucosamine + diphosphate [RHEA:13509]
  alpha-D-glucosamine 1-phosphate + acetyl-CoA = N-acetyl-alpha-D-glucosamine 1-phosphate + CoA + H(+) [RHEA:13725]

Pathway: UDP-N-acetyl-alpha-D-glucosamine biosynthesis (nucleotide-sugar biosynthesis) in Devosia geojensis.
